Inositol phosphate metabolism - Triticum aestivum (bread wheat)
KEGG pathway taes00562
Organism: Triticum aestivum (bread wheat) (Eukaryotes > Plants > Monocots > Grass family)
Derived from the reference map by orthology, which does not show that the pathway is active here.
Class: Metabolism > Carbohydrate metabolism

## Inositol phosphate metabolism, Ins(1,3,4)P3 => phytate (module M00132, complete in this genome)
Step 1: 1D-myo-Inositol 1,3,4-trisphosphate => 1D-myo-Inositol 1,3,4,6-tetrakisphosphate. ATP + 1D-myo-Inositol 1,3,4-trisphosphate <=> ADP + 1D-myo-Inositol 1,3,4,6-tetrakisphosphate (R03429, EC 2.7.1.159). Catalysed by inositol-1,3,4-trisphosphate 5/6-kinase / inositol-tetrakisphosphate 1-kinase: 123095966, 123166273, 123062556, 123098166, 123085097, 123154092, 123050359, 123087024, 123139798, 123181474, 123159722, 123090936, 123182602, 123125975, 123092886; inositol-1,3,4-trisphosphate 5/6-kinase: 123112736, 123122212, 123104438.
Step 2: 1D-myo-Inositol 1,3,4,6-tetrakisphosphate => 1D-myo-Inositol 1,3,4,5,6-pentakisphosphate. ATP + 1D-myo-Inositol 1,3,4,6-tetrakisphosphate <=> ADP + 1D-myo-Inositol 1,3,4,5,6-pentakisphosphate (R03478, EC 2.7.1.140). Catalysed by inositol-polyphosphate multikinase: 123167046, 123148742, 123161229.
Step 3: 1D-myo-Inositol 1,3,4,5,6-pentakisphosphate => Phytic acid. Phytic acid + ADP <=> 1D-myo-Inositol 1,3,4,5,6-pentakisphosphate + ATP (R05202, EC 2.7.1.158). Catalysed by inositol-pentakisphosphate 2-kinase: 123046991, 123190668, 123054827.

## Inositol phosphate metabolism, PI=> PIP2 => Ins(1,4,5)P3 => Ins(1,3,4,5)P4 (module M00130, partly present)
Step 1: 1-Phosphatidyl-D-myo-inositol => 1-Phosphatidyl-1D-myo-inositol 4-phosphate. ATP + 1-Phosphatidyl-D-myo-inositol <=> ADP + 1-Phosphatidyl-1D-myo-inositol 4-phosphate (R03361, EC 2.7.1.67). Catalysed by phosphatidylinositol 4-kinase A: 123095869, 123087112, 123090849; phosphatidylinositol 4-kinase B: 123096340, 123086536, 123091369.
Step 2: 1-Phosphatidyl-1D-myo-inositol 4-phosphate => 1-Phosphatidyl-D-myo-inositol 4,5-bisphosphate. ATP + 1-Phosphatidyl-1D-myo-inositol 4-phosphate <=> ADP + 1-Phosphatidyl-D-myo-inositol 4,5-bisphosphate (R03469, EC 2.7.1.68). Catalysed by 1-phosphatidylinositol-4-phosphate 5-kinase: 123043868, 123094693, 123129098, 123146265, 123165600, 123165605, 123187651, 123095807, 123095828, 123046852, 123097390, 123149951, 123082085, 123097991, 123115940, 123190541, 123099758, 123119018, 123085353, 123101920, 123156265, 123051742, 123085907, 123087142, 123087162, 123139994, 123054694, 123072067, 123090801, 123090818, 123124572, 123055110, 123092036, 123106829, 123092691, 123110042.
Step 3: 1-Phosphatidyl-D-myo-inositol 4,5-bisphosphate => D-myo-Inositol 1,4,5-trisphosphate. 1-Phosphatidyl-D-myo-inositol 4,5-bisphosphate + H2O <=> D-myo-Inositol 1,4,5-trisphosphate + 1,2-Diacyl-sn-glycerol (R03435, EC 3.1.4.11). Catalysed by phosphatidylinositol phospholipase C, delta: 100682454, 123111429, 123187323, 123189441, 123097786, 123085567, 123120543, 123051379, 123103237, 100682515, 123092464.
Step 4: D-myo-Inositol 1,4,5-trisphosphate => 1D-myo-Inositol 1,3,4,5-tetrakisphosphate. Reaction R03433. No gene is listed for this step.

## Further reactions
- 1D-myo-Inositol 1,3,4-trisphosphate => D-myo-Inositol 3,4-bisphosphate. 1D-myo-Inositol 1,3,4-trisphosphate + H2O <=> D-myo-Inositol 3,4-bisphosphate + Orthophosphate (R03427, EC 3.1.3.57). Catalysed by 3'(2'), 5'-bisphosphate nucleotidase / inositol polyphosphate 1-phosphatase: 123111085, 123166325, 123152343, 123120050, 123172930, 123102908, 123088055.
- 1D-myo-Inositol 3-phosphate => myo-Inositol. 1D-myo-Inositol 3-phosphate + H2O <=> myo-Inositol + Orthophosphate (R01187, EC 3.1.3.25). Catalysed by myo-inositol-1(or 4)-monophosphatase: 123079314, 123132624, 123136657, 123144155; inositol-phosphate phosphatase / L-galactose 1-phosphate phosphatase: 123097129, 123086122, 100415843; inositol-phosphate phosphatase / L-galactose 1-phosphate phosphatase / histidinol-phosphatase: 123078087, 123060988, 123069600.
- 1-Phosphatidyl-D-myo-inositol => Inositol 1-phosphate. 1-Phosphatidyl-D-myo-inositol + H2O <=> Inositol 1-phosphate + 1,2-Diacyl-sn-glycerol (R03332, EC 3.1.4.11, 3.1.4.3). Catalysed by phospholipase C: 123059070, 123077215, 123060209, 123095619, 123114074, 123080764, 123063476, 123068704, 123087354, 123087843, 123090576, 123123572, 123105751, 123072550, 123072552; phosphatidylinositol phospholipase C, delta: 100682454, 123111429, 123187323, 123189441, 123097786, 123085567, 123120543, 123051379, 123103237, 100682515, 123092464.
- Inositol 1-phosphate => myo-Inositol. Inositol 1-phosphate + H2O <=> myo-Inositol + Orthophosphate (R01185, EC 3.1.3.25). Catalysed by myo-inositol-1(or 4)-monophosphatase: 123079314, 123132624, 123136657, 123144155; inositol-phosphate phosphatase / L-galactose 1-phosphate phosphatase: 123097129, 123086122, 100415843; inositol-phosphate phosphatase / L-galactose 1-phosphate phosphatase / histidinol-phosphatase: 123078087, 123060988, 123069600.
- 3-Oxopropanoate => Acetyl-CoA. 3-Oxopropanoate + CoA + NAD+ <=> Acetyl-CoA + CO2 + NADH + H+ (R00705, EC 1.2.1.18, 1.2.1.27). Catalysed by malonate-semialdehyde dehydrogenase (acetylating) / methylmalonate-semialdehyde dehydrogenase: 543101, 123190536, 123054685.
- 3-Oxopropanoate => Acetyl-CoA. 3-Oxopropanoate + CoA + NADP+ <=> Acetyl-CoA + CO2 + NADPH + H+ (R00706, EC 1.2.1.18). Catalysed by malonate-semialdehyde dehydrogenase (acetylating) / methylmalonate-semialdehyde dehydrogenase: 543101, 123190536, 123054685.
- Glycerone phosphate => D-Glyceraldehyde 3-phosphate. D-Glyceraldehyde 3-phosphate <=> Glycerone phosphate (R01015, EC 5.3.1.1). Catalysed by triosephosphate isomerase (TIM): 542987, 123060138, 123112845, 123062549, 123068613, 123122343, 123104574, 123071379.
- myo-Inositol => D-Glucuronate. myo-Inositol + Oxygen <=> D-Glucuronate + H2O (R01184, EC 1.13.99.1). Catalysed by inositol oxygenase: 123165782, 123148000, 123158613.
- myo-Inositol => 1-Phosphatidyl-D-myo-inositol. CDP-diacylglycerol + myo-Inositol <=> CMP + 1-Phosphatidyl-D-myo-inositol (R01802, EC 2.7.8.11). Catalysed by CDP-diacylglycerol--inositol 3-phosphatidyltransferase: 123046787, 123190493, 123054645.
- 1-Phosphatidyl-D-myo-inositol => 1-Phosphatidyl-1D-myo-inositol 3-phosphate. ATP + 1-Phosphatidyl-D-myo-inositol <=> ADP + 1-Phosphatidyl-1D-myo-inositol 3-phosphate (R03362, EC 2.7.1.137). Catalysed by phosphatidylinositol 3-kinase: 123119462, 123102279, 123110461.
- 1-Phosphatidyl-1D-myo-inositol 3-phosphate => 1-Phosphatidyl-D-myo-inositol. 1-Phosphatidyl-1D-myo-inositol 3-phosphate + H2O <=> 1-Phosphatidyl-D-myo-inositol + Orthophosphate (R03363, EC 3.1.3.67). Catalysed by phosphatidylinositol-3,4,5-trisphosphate 3-phosphatase and dual-specificity protein phosphatase PTEN: 123111002, 123119935, 123102871.
- Phosphatidylinositol-3,4,5-trisphosphate => 1-Phosphatidyl-D-myo-inositol 4,5-bisphosphate. Phosphatidylinositol-3,4,5-trisphosphate + H2O <=> 1-Phosphatidyl-D-myo-inositol 4,5-bisphosphate + Orthophosphate (R04513, EC 3.1.3.67). Catalysed by phosphatidylinositol-3,4,5-trisphosphate 3-phosphatase and dual-specificity protein phosphatase PTEN: 123111002, 123119935, 123102871.
- 1-Phosphatidyl-1D-myo-inositol 3-phosphate => 1-Phosphatidyl-1D-myo-inositol 3,5-bisphosphate. ATP + 1-Phosphatidyl-1D-myo-inositol 3-phosphate <=> ADP + 1-Phosphatidyl-1D-myo-inositol 3,5-bisphosphate (R05802, EC 2.7.1.150). Catalysed by 1-phosphatidylinositol-3-phosphate 5-kinase: 123165140, 123111923, 123146927, 123188128, 123147653, 123167413, 123079939, 123097376, 123149879, 123168319, 123039169, 123062769, 123047612, 123191243, 123156141, 123086099, 123121479, 123157132, 123052276, 123103694, 123071593, 123055422, 123091924, 123162926.
- 1-Phosphatidyl-1D-myo-inositol 3,5-bisphosphate => 1-Phosphatidyl-1D-myo-inositol 5-phosphate. 1-Phosphatidyl-1D-myo-inositol 3,5-bisphosphate + H2O <=> 1-Phosphatidyl-1D-myo-inositol 5-phosphate + Orthophosphate (R10928, EC 3.1.3.95). Catalysed by myotubularin-related protein 1/2: 123167720, 123133179, 123152676, 123056877.
- 1-Phosphatidyl-1D-myo-inositol 3,5-bisphosphate => 1-Phosphatidyl-1D-myo-inositol 3-phosphate. 1-Phosphatidyl-1D-myo-inositol 3,5-bisphosphate + H2O <=> 1-Phosphatidyl-1D-myo-inositol 3-phosphate + Orthophosphate (R12124, EC 3.1.3.-). Catalysed by phosphatidylinositol 3,5-bisphosphate 5-phosphatase: 123093404, 123128654, 123145785, 123147179, 123147623, 123098680, 123169862, 123084698, 123155770, 123156880, 123138553, 123164176.
- 1-Phosphatidyl-1D-myo-inositol 4-phosphate => 1-Phosphatidyl-D-myo-inositol. 1-Phosphatidyl-1D-myo-inositol 4-phosphate + H2O <=> 1-Phosphatidyl-D-myo-inositol + Orthophosphate (R11680, EC 3.1.3.-). Catalysed by phosphatidylinositol 4-phosphatase: 123146170, 123097781, 123085572, 123068473, 123179879, 123103671, 123183133, 123092456, 123185757.
- myo-Inositol => 1D-myo-Inositol 3-phosphate. ATP + myo-Inositol <=> ADP + 1D-myo-Inositol 3-phosphate (R07279, EC 2.7.1.64). Catalysed by 1D-myo-inositol 3-kinase: 123096053, 123086934, 123091045.
- 1D-myo-Inositol 1,4-bisphosphate => myo-Inositol 4-phosphate. 1D-myo-Inositol 1,4-bisphosphate + H2O <=> myo-Inositol 4-phosphate + Orthophosphate (R03393, EC 3.1.3.57). Catalysed by 3'(2'), 5'-bisphosphate nucleotidase / inositol polyphosphate 1-phosphatase: 123111085, 123166325, 123152343, 123120050, 123172930, 123102908, 123088055.
- myo-Inositol 4-phosphate => myo-Inositol. myo-Inositol 4-phosphate + H2O <=> myo-Inositol + Orthophosphate (R01186, EC 3.1.3.25). Catalysed by myo-inositol-1(or 4)-monophosphatase: 123079314, 123132624, 123136657, 123144155; inositol-phosphate phosphatase / L-galactose 1-phosphate phosphatase: 123097129, 123086122, 100415843; inositol-phosphate phosphatase / L-galactose 1-phosphate phosphatase / histidinol-phosphatase: 123078087, 123060988, 123069600.
- D-myo-Inositol 1,4,5-trisphosphate => 1D-myo-Inositol 1,4,5,6-tetrakisphosphate. ATP + D-myo-Inositol 1,4,5-trisphosphate <=> ADP + 1D-myo-Inositol 1,4,5,6-tetrakisphosphate (R05800, EC 2.7.1.151). Catalysed by inositol-polyphosphate multikinase: 123167046, 123148742, 123161229.
- 1D-myo-Inositol 1,4,5,6-tetrakisphosphate => 1D-myo-Inositol 1,3,4,5,6-pentakisphosphate. ATP + 1D-myo-Inositol 1,4,5,6-tetrakisphosphate <=> ADP + 1D-myo-Inositol 1,3,4,5,6-pentakisphosphate (R05801, EC 2.7.1.151). Catalysed by inositol-polyphosphate multikinase: 123167046, 123148742, 123161229.
- 1D-myo-Inositol 1,3,4,5-tetrakisphosphate => D-myo-Inositol 1,4,5-trisphosphate. 1D-myo-Inositol 1,3,4,5-tetrakisphosphate + H2O <=> D-myo-Inositol 1,4,5-trisphosphate + Orthophosphate (R03434, EC 3.1.3.62). Catalysed by multiple inositol-polyphosphate phosphatase / 2,3-bisphosphoglycerate 3-phosphatase: 123113959, 100037593, 100038341.
- 1D-myo-Inositol 1,3,4-trisphosphate => 1D-myo-Inositol 1,3,4,5-tetrakisphosphate. ATP + 1D-myo-Inositol 1,3,4-trisphosphate <=> ADP + 1D-myo-Inositol 1,3,4,5-tetrakisphosphate (R03428, EC 2.7.1.159). Catalysed by inositol-1,3,4-trisphosphate 5/6-kinase / inositol-tetrakisphosphate 1-kinase: 123095966, 123166273, 123062556, 123098166, 123085097, 123154092, 123050359, 123087024, 123139798, 123181474, 123159722, 123090936, 123182602, 123125975, 123092886; inositol-1,3,4-trisphosphate 5/6-kinase: 123112736, 123122212, 123104438.
- 1D-myo-Inositol 3,4,5,6-tetrakisphosphate <=> 1D-myo-Inositol 1,3,4,5,6-pentakisphosphate. ATP + 1D-myo-Inositol 3,4,5,6-tetrakisphosphate <=> ADP + 1D-myo-Inositol 1,3,4,5,6-pentakisphosphate (R03479, EC 2.7.1.134). Catalysed by inositol-1,3,4-trisphosphate 5/6-kinase / inositol-tetrakisphosphate 1-kinase: 123095966, 123166273, 123062556, 123098166, 123085097, 123154092, 123050359, 123087024, 123139798, 123181474, 123159722, 123090936, 123182602, 123125975, 123092886.
- D-Glucose 6-phosphate <=> 1D-myo-Inositol 3-phosphate (R07324, EC 5.5.1.4). Catalysed by myo-inositol-1-phosphate synthase: 123093156, 123098428, 100820701.

## Modules complete in this genome
- Inositol phosphate metabolism, Ins(1,3,4)P3 => phytate (M00132)
- UDP-GlcA biosynthesis, myo-inositol => GlcA => UDP-GlcA (M00994)
